AGORA2 Citrobacter rodentium ICC168: Transport, periplasmatic (part 1 of 2)
Organism: Citrobacter rodentium ICC168
404 reactions.

1. (S)-propane-1,2-diol diffusion extracellular to periplasm (12PPD_Stex)
   (S)-propane-1,2-diol [extracellular space] <=> (S)-propane-1,2-diol [periplasm]

2. S-Propane-1,2-diol facilitated transport, periplasmatic (12PPDtpp)
   (S)-propane-1,2-diol [periplasm] <=> (S)-propane-1,2-diol [cytosol]

3. 1,5-Diaminopentane diffusion extracellular to periplasm (15DAPtex)
   1,5-Diaminopentane [extracellular space] <=> 1,5-Diaminopentane [periplasm]

4. 1,5-Diaminopentane (cadaverine) export, periplasmatic (15DAPtpp)
   1,5-Diaminopentane [cytosol] => 1,5-Diaminopentane [periplasm]

5. meso-2,6-Diaminoheptanedioate diffusion extracellular to periplasm (26DAP_Mtex)
   meso-2,6-Diaminoheptanedioate [extracellular space] <=> meso-2,6-Diaminoheptanedioate [periplasm]

6. meso-2,6-Diaminoheptanedioate transport via proton symport, reversible, periplasmatic (26DAPt2rpp)
   meso-2,6-Diaminoheptanedioate [periplasm] + H+ [periplasm] <=> meso-2,6-Diaminoheptanedioate [cytosol] + H+ [cytosol]

7. 2-Dehydro-3-deoxy-D-gluconate diffusion extracellular to periplasm (2DDGLCNtex)
   2-Dehydro-3-deoxy-D-gluconate [extracellular space] <=> 2-Dehydro-3-deoxy-D-gluconate [periplasm]

8. 2-dehydro-3-deoxy-D-gluconate transport via proton symport, reversible, periplasmatic (DDGLCNt2rpp)
   2-Dehydro-3-deoxy-D-gluconate [periplasm] + H+ [periplasm] <=> 2-Dehydro-3-deoxy-D-gluconate [cytosol] + H+ [cytosol]

9. 5-aminosalicylic acid (Mesalamine) diffusion extracellular to periplasm (5ASAtex)
   5-Aminosalicylic Acid (Mesalamine) [extracellular space] <=> 5-Aminosalicylic Acid (Mesalamine) [periplasm]

10. 5-aminosalicylic acid permease, periplasmatic (5ASAppp)
   5-Aminosalicylic Acid (Mesalamine) [periplasm] <=> 5-Aminosalicylic Acid (Mesalamine) [cytosol]

11. 5-Fluorouracil diffusion extracellular to periplasm (5FURAtex)
   5-Fluorouracil [extracellular space] <=> 5-Fluorouracil [periplasm]

12. 5-Fluorouracil transport via Faciliated Diffusion, periplasmatic (5FURAtpp)
   5-Fluorouracil [periplasm] <=> 5-Fluorouracil [cytosol]

13. 5-Methylthioadenosine diffusion extracellular to periplasm (5MTAtex)
   5-Methylthioadenosine [extracellular space] <=> 5-Methylthioadenosine [periplasm]

14. Transport of 5-S-Methyl-5-Thioadenosine, periplasmatic (5MTAtepp)
   5-Methylthioadenosine [periplasm] <=> 5-Methylthioadenosine [cytosol]

15. 7-Aminoclonazepam diffusion extracellular to periplasm (7A_CZPtex)
   7-Aminoclonazepam [extracellular space] <=> 7-Aminoclonazepam [periplasm]

16. N-Acetyl-5-Aminosalicylic Acid permease, periplasmatic (AC5ASAppp)
   N-Acetyl-5-Aminosalicylic Acid [cytosol] <=> N-Acetyl-5-Aminosalicylic Acid [periplasm]

17. N-Acetyl-5-Aminosalicylic Acid diffusion extracellular to periplasm (AC5ASAtex)
   N-Acetyl-5-Aminosalicylic Acid [extracellular space] <=> N-Acetyl-5-Aminosalicylic Acid [periplasm]

18. acetaldehyde diffusion extracellular to periplasm (ACALDtex)
   Acetaldehyde [extracellular space] <=> Acetaldehyde [periplasm]

19. Acetaldehyde Reversible Transport, periplasmatic (ACALDtpp)
   Acetaldehyde [periplasm] <=> Acetaldehyde [cytosol]

20. N-acetyl-D-glucosamine diffusion extracellular to periplasm (ACGAMtex)
   N-acetyl-D-glucosamine [extracellular space] <=> N-acetyl-D-glucosamine [periplasm]

21. N-acetylglucosamine transport via proton symport irreversible, periplasmatic (ACGAMt2pp)
   N-acetyl-D-glucosamine [periplasm] + H+ [periplasm] => N-acetyl-D-glucosamine [cytosol] + H+ [cytosol]

22. N-Acetyl-D-glucosamine transport via PEP:Pyr PTS, periplasmatic (ACGAptspp)
   N-acetyl-D-glucosamine [periplasm] + Phosphoenolpyruvate [cytosol] => N-acetyl-D-glucosamine 6-phosphate(2-) [cytosol] + Pyruvate [cytosol]

23. Transport of Pyruvate Reversible via Proton Symport, periplasmatic (PYRt2rpp)
   H+ [periplasm] + Pyruvate [periplasm] <=> H+ [cytosol] + Pyruvate [cytosol]

24. N-Acetylisoniazid permease, periplasmatic (ACISNZDppp)
   N-Acetylisoniazid [cytosol] <=> N-Acetylisoniazid [periplasm]

25. N-Acetylisoniazid diffusion extracellular to periplasm (ACISNZDtex)
   N-Acetylisoniazid [extracellular space] <=> N-Acetylisoniazid [periplasm]

26. acetate diffusion extracellular to periplasm (ACtex)
   Acetate [extracellular space] <=> Acetate [periplasm]

27. acetate transporter, periplasmatic (ACtrpp)
   Acetate [periplasm] <=> Acetate [cytosol]

28. Adenosine diffusion extracellular to periplasm (ADNtex)
   Adenosine [extracellular space] <=> Adenosine [periplasm]

29. Adenosine Transport Cnt3, periplasmatic (ADNCNT3tcpp)
   Adenosine [periplasm] + H+ [periplasm] <=> Adenosine [cytosol] + H+ [cytosol]

30. Adenosylcobalamin diffusion extracellular to periplasm (ADOCBLtex)
   Adenosylcobalamin [extracellular space] <=> Adenosylcobalamin [periplasm]

31. Adenosylcobalamin transport via ABC system, periplasmatic (ADOCBLabcpp)
   Adenosylcobalamin [periplasm] + ATP [cytosol] + H2O [cytosol] => Adenosylcobalamin [cytosol] + ADP [cytosol] + H+ [cytosol] + phosphate [cytosol]

32. 2-Oxoglutarate diffusion extracellular to periplasm (AKGtex)
   2-Oxoglutarate [extracellular space] <=> 2-Oxoglutarate [periplasm]

33. 2-oxoglutarate reversible transport via symport, periplasmatic (AKGt2rpp)
   2-Oxoglutarate [periplasm] + H+ [periplasm] <=> 2-Oxoglutarate [cytosol] + H+ [cytosol]

34. L-alanyl-L-aspartate diffusion extracellular to periplasm (ALAASPtex)
   L-alanyl-L-aspartate [extracellular space] <=> L-alanyl-L-aspartate [periplasm]

35. L-alanyl-L-aspartate transport via ABC system, periplasmatic (ALAASPabcpp)
   L-alanyl-L-aspartate [periplasm] + ATP [cytosol] + H2O [cytosol] => ADP [cytosol] + L-alanyl-L-aspartate [cytosol] + H+ [cytosol] + phosphate [cytosol]

36. L-alanyl-L-glutamine diffusion extracellular to periplasm (ALAGLNtex)
   L-alanyl-L-glutamine [extracellular space] <=> L-alanyl-L-glutamine [periplasm]

37. L-alanyl-L-glutamine transport via ABC system, periplasmatic (ALAGLNabcpp)
   L-alanyl-L-glutamine [periplasm] + ATP [cytosol] + H2O [cytosol] => ADP [cytosol] + L-alanyl-L-glutamine [cytosol] + H+ [cytosol] + phosphate [cytosol]

38. L-alanyl-L-glutamate diffusion extracellular to periplasm (ALAGLUtex)
   L-alanyl-L-glutamate [extracellular space] <=> L-alanyl-L-glutamate [periplasm]

39. L-alanyl-L-glutamate transport via ABC system, periplasmatic (ALAGLUabcpp)
   L-alanyl-L-glutamate [periplasm] + ATP [cytosol] + H2O [cytosol] => ADP [cytosol] + L-alanyl-L-glutamate [cytosol] + H+ [cytosol] + phosphate [cytosol]

40. L-alanylglycine diffusion extracellular to periplasm (ALAGLYtex)
   L-alanylglycine [extracellular space] <=> L-alanylglycine [periplasm]

41. L-alanylglycine transport via ABC system, periplasmatic (ALAGLYabcpp)
   L-alanylglycine [periplasm] + ATP [cytosol] + H2O [cytosol] => ADP [cytosol] + L-alanylglycine [cytosol] + H+ [cytosol] + phosphate [cytosol]

42. L-alanyl-L-histidine diffusion extracellular to periplasm (ALAHIStex)
   L-alanyl-L-histidine [extracellular space] <=> L-alanyl-L-histidine [periplasm]

43. L-alanyl-L-histidine transport via ABC system, periplasmatic (ALAHISabcpp)
   L-alanyl-L-histidine [periplasm] + ATP [cytosol] + H2O [cytosol] => ADP [cytosol] + L-alanyl-L-histidine [cytosol] + H+ [cytosol] + phosphate [cytosol]

44. L-alanyl-L-leucine diffusion extracellular to periplasm (ALALEUtex)
   L-alanyl-L-leucine [extracellular space] <=> L-alanyl-L-leucine [periplasm]

45. L-alanyl-L-leucine transport via ABC system, periplasmatic (ALALEUabcpp)
   L-alanyl-L-leucine [periplasm] + ATP [cytosol] + H2O [cytosol] => ADP [cytosol] + L-alanyl-L-leucine [cytosol] + H+ [cytosol] + phosphate [cytosol]

46. L-alanyl-L-threonine diffusion extracellular to periplasm (ALATHRtex)
   L-alanyl-L-threonine [extracellular space] <=> L-alanyl-L-threonine [periplasm]

47. L-alanyl-L-threonine transport via ABC system, periplasmatic (ALATHRabcpp)
   L-alanyl-L-threonine [periplasm] + ATP [cytosol] + H2O [cytosol] => ADP [cytosol] + L-alanyl-L-threonine [cytosol] + H+ [cytosol] + phosphate [cytosol]

48. D-alanine diffusion extracellular to periplasm (ALA_Dtex)
   D-alanine [extracellular space] <=> D-alanine [periplasm]

49. D-Alanine Transport via Proton Symport, periplasmatic (DALAt2rpp)
   D-alanine [periplasm] + H+ [periplasm] <=> D-alanine [cytosol] + H+ [cytosol]

50. L-alanine diffusion extracellular to periplasm (ALA_Ltex)
   L-alanine [extracellular space] <=> L-alanine [periplasm]

51. L-Alanine Reversible Transport via Proton Symport, periplasmatic (ALAt2rpp)
   L-alanine [periplasm] + H+ [periplasm] <=> L-alanine [cytosol] + H+ [cytosol]

52. 7-Amino Nitrozepam diffusion extracellular to periplasm (ANZPtex)
   7-Amino Nitrozepam [extracellular space] <=> 7-Amino Nitrozepam [periplasm]

53. L-arabinose diffusion extracellular to periplasm (ARAB_Ltex)
   L-arabinose [extracellular space] <=> L-arabinose [periplasm]

54. L-arabinose transport via ABC system, periplasmatic (ARBabcpp), EC 3.6.3.17
   L-arabinose [periplasm] + ATP [cytosol] + H2O [cytosol] => ADP [cytosol] + L-arabinose [cytosol] + H+ [cytosol] + phosphate [cytosol]

55. Arbutin diffusion extracellular to periplasm (ARBTtex)
   Arbutin [extracellular space] <=> Arbutin [periplasm]

56. arbutin transport via PEP:Pyr PTS, periplasmatic (ARBTptspp)
   Arbutin [periplasm] + Phosphoenolpyruvate [cytosol] => Arbutin 6-phosphate [cytosol] + Pyruvate [cytosol]

57. L-arginine diffusion extracellular to periplasm (ARG_Ltex)
   L-arginine [extracellular space] <=> L-arginine [periplasm]

58. L-arginine transport via ABC system, periplasmatic (ARGabcpp), EC 3.6.3.21
   L-arginine [periplasm] + ATP [cytosol] + H2O [cytosol] => ADP [cytosol] + L-arginine [cytosol] + H+ [cytosol] + phosphate [cytosol]

59. Y+Lat2 Utilized Transport, periplasmatic (r1667pp)
   L-arginine [periplasm] + Ornithine [cytosol] <=> L-arginine [cytosol] + Ornithine [periplasm]

60. ornithine transport via ABC system, periplasmatic (ORNabcpp), EC 3.6.3.21
   ATP [cytosol] + H2O [cytosol] + Ornithine [periplasm] => ADP [cytosol] + H+ [cytosol] + Ornithine [cytosol] + phosphate [cytosol]

61. putrescine/ornithine antiporter, periplasmatic (PTRCORNt7pp)
   Ornithine [cytosol] + Putrescine [periplasm] <=> Ornithine [periplasm] + Putrescine [cytosol]

62. Ornithine diffusion extracellular to periplasm (ORNtex)
   Ornithine [extracellular space] <=> Ornithine [periplasm]

63. putrescine excretion (cytosol to extracellular), periplasmatic (PTRCtex2pp)
   Putrescine [cytosol] => Putrescine [periplasm]

64. Putrescine-ABC transport, periplasmatic (PTRCabcpp), EC 3.6.3.31
   ATP [cytosol] + H2O [cytosol] + Putrescine [periplasm] => ADP [cytosol] + H+ [cytosol] + phosphate [cytosol] + Putrescine [cytosol]

65. putrescine transport in via proton symport, periplasmatic (PTRCt2pp)
   H+ [periplasm] + Putrescine [periplasm] => H+ [cytosol] + Putrescine [cytosol]

66. Putrescine diffusion extracellular to periplasm (PTRCtex)
   Putrescine [extracellular space] <=> Putrescine [periplasm]

67. L-aspartate diffusion extracellular to periplasm (ASP_Ltex)
   L-aspartate [extracellular space] <=> L-aspartate [periplasm]

68. L-aspartate transport via ABC system, periplasmatic (ASPabcpp), EC 3.6.3.21
   L-aspartate [periplasm] + ATP [cytosol] + H2O [cytosol] => ADP [cytosol] + L-aspartate [cytosol] + H+ [cytosol] + phosphate [cytosol]

69. Aspartate transport via proton symport (2 H) irreversible, periplasmatic (ASPt2_2ipp)
   L-aspartate [periplasm] + 2 H+ [periplasm] => L-aspartate [cytosol] + 2 H+ [cytosol]

70. L-asparate transport via proton symport (3 H), periplasmatic (ASPt2_3pp)
   L-aspartate [periplasm] + 3 H+ [periplasm] => L-aspartate [cytosol] + 3 H+ [cytosol]

71. L-aspartate transport in via proton symport, periplasmatic (ASPt2pp)
   L-aspartate [periplasm] + H+ [periplasm] => L-aspartate [cytosol] + H+ [cytosol]

72. butanesulfonate diffusion extracellular to periplasm (BUTSO3tex)
   butanesulfonate [extracellular space] <=> butanesulfonate [periplasm]

73. butanesulfonate transport via ABC system, periplasmatic (BUTSO3abcpp)
   ATP [cytosol] + butanesulfonate [periplasm] + H2O [cytosol] => ADP [cytosol] + butanesulfonate [cytosol] + H+ [cytosol] + phosphate [cytosol]

74. Benzamide transport via proton symport, periplasm (BZAMt2rpp)
   Benzamide [periplasm] + H+ [periplasm] <=> Benzamide [cytosol] + H+ [cytosol]

75. beta-glucuronidase reaction product export Benzoate, periplasmatic (BZtepp)
   benzoate [cytosol] => benzoate [periplasm]

76. benzoate diffusion extracellular to periplasm (BZtex)
   benzoate [extracellular space] <=> benzoate [periplasm]

77. calcium(2+) diffusion extracellular to periplasm (CA2tex), EC 3.6.3.8
   calcium(2+) [extracellular space] <=> calcium(2+) [periplasm]

78. Calcium transport via proton antiport, irreversible, periplasmatic (CAt4ipp)
   calcium(2+) [periplasm] + H+ [cytosol] => calcium(2+) [cytosol] + H+ [periplasm]

79. Cob(I)alamin diffusion extracellular to periplasm (CBL1tex)
   Cob(I)alamin [extracellular space] <=> Cob(I)alamin [periplasm]

80. Cob(1)alamin transport via ABC system, periplasmatic (CBL1abcpp), EC 3.6.3.33
   ATP [cytosol] + Cob(I)alamin [periplasm] + H2O [cytosol] => ADP [cytosol] + Cob(I)alamin [cytosol] + H+ [cytosol] + phosphate [cytosol]

81. Cob(II)alamin diffusion extracellular to periplasm (CBL2tex)
   Cob(II)alamin [extracellular space] <=> Cob(II)alamin [periplasm]

82. Cob(II)alamin transport via ABC system, periplasmatic (CBL2abcpp)
   ATP [cytosol] + Cob(II)alamin [periplasm] + H2O [cytosol] => ADP [cytosol] + Cob(II)alamin [cytosol] + H+ [cytosol] + phosphate [cytosol]

83. cadmium transport out via ABC system, periplasmatic (CD2abc1pp)
   ATP [cytosol] + Cadmium [cytosol] + H2O [cytosol] => ADP [cytosol] + Cadmium [periplasm] + H+ [cytosol] + phosphate [cytosol]

84. Cadmium diffusion extracellular to periplasm (CD2tex)
   Cadmium [extracellular space] <=> Cadmium [periplasm]

85. cellobiose diffusion extracellular to periplasm (CELLBtex)
   cellobiose [extracellular space] <=> cellobiose [periplasm]

86. cellobiose transport via PEPPyr PTS, periplasmatic (CELBptspp)
   cellobiose [periplasm] + Phosphoenolpyruvate [cytosol] => 6-Phospho-beta-D-glucosyl-(1,4)-D-glucose [cytosol] + Pyruvate [cytosol]

87. L-cysteinylglycine diffusion extracellular to periplasm (CGLYtex)
   L-cysteinylglycine [extracellular space] <=> L-cysteinylglycine [periplasm]

88. L-cysteinylglycine transport via ABC system, periplasmatic (CGLYabcpp)
   ATP [cytosol] + L-cysteinylglycine [periplasm] + H2O [cytosol] => ADP [cytosol] + L-cysteinylglycine [cytosol] + H+ [cytosol] + phosphate [cytosol]

89. Chloramphenicol diffusion extracellular to periplasm (CHLPHNCLtex)
   Chloramphenicol [extracellular space] <=> Chloramphenicol [periplasm]

90. Citrate diffusion extracellular to periplasm (CITtex)
   Citrate [extracellular space] <=> Citrate [periplasm]

91. citrate transport in via proton symport, periplasmatic (CITt2pp)
   Citrate [periplasm] + H+ [periplasm] => Citrate [cytosol] + H+ [cytosol]

92. Citrate transport via succinate antiport, periplasmatic (CITt7pp)
   Citrate [periplasm] + Succinate [cytosol] <=> Citrate [cytosol] + Succinate [periplasm]

93. succinate transport via proton symport (2 H), periplasmatic (SUCCt2_2pp)
   2 H+ [periplasm] + Succinate [periplasm] => 2 H+ [cytosol] + Succinate [cytosol]

94. Succinate transport via diffusion, periplasmatic (SUCCtpp)
   Succinate [cytosol] <=> Succinate [periplasm]

95. Succintate transport via proton symport (3 H), periplasmatic (SUCCt2_3pp)
   3 H+ [periplasm] + Succinate [periplasm] => 3 H+ [cytosol] + Succinate [cytosol]

96. Succinate diffusion extracellular to periplasm (SUCCtex)
   Succinate [extracellular space] <=> Succinate [periplasm]

97. iron (III) dicitrate transport via ABC system, periplasmatic (FEDCabcpp)
   ATP [cytosol] + 2 Citrate [periplasm] + Fe3+ [periplasm] + H2O [cytosol] => ADP [cytosol] + 2 Citrate [cytosol] + Fe3+ [cytosol] + H+ [cytosol] + phosphate [cytosol]

98. Chloride diffusion extracellular to periplasm (CLtex)
   Chloride [extracellular space] <=> Chloride [periplasm]

99. Major Facilitator(MFS) TCDB:2.A.1.14.6, periplasmatic (r2137pp)
   Chloride [periplasm] <=> Chloride [cytosol]

100. carbon dioxide diffusion extracellular to periplasm (CO2tex)
   CO2 [extracellular space] <=> CO2 [periplasm]

101. CO2 Transporter via Diffusion, periplasmatic (CO2tpp)
   CO2 [periplasm] <=> CO2 [cytosol]

102. Co2+ diffusion extracellular to periplasm (COBALT2tex)
   Co2+ [extracellular space] <=> Co2+ [periplasm]

103. cobalt transport in/out via permease (no H+), periplasmatic (COBALTt5pp)
   Co2+ [cytosol] <=> Co2+ [periplasm]

104. L-Carnitine diffusion extracellular to periplasm (CRNtex)
   L-Carnitine [extracellular space] <=> L-Carnitine [periplasm]

105. Carnitine/butyrobetaine antiporter, periplasmatic (CRNt7pp)
   L-Carnitine [periplasm] + gamma-butyrobetaine [cytosol] <=> L-Carnitine [cytosol] + gamma-butyrobetaine [periplasm]

106. gamma-butyrobetaine diffusion extracellular to periplasm (GBBTNtex)
   gamma-butyrobetaine [extracellular space] <=> gamma-butyrobetaine [periplasm]

107. cytosine diffusion extracellular to periplasm (CSNtex)
   cytosine [extracellular space] <=> cytosine [periplasm]

108. cytosine transport in via proton symport, periplasmatic (CSNt2pp)
   cytosine [periplasm] + H+ [periplasm] => cytosine [cytosol] + H+ [cytosol]

109. crotonobetaine diffusion extracellular to periplasm (CTBTtex)
   crotonobetaine [extracellular space] <=> crotonobetaine [periplasm]

110. Crotonobetaine transport, periplasmatic (CTBTtpp)
   crotonobetaine [cytosol] => crotonobetaine [periplasm]

111. Cu2+ diffusion extracellular to periplasm (CU2tex)
   Cu2+ [extracellular space] <=> Cu2+ [periplasm]

112. Copper transport via ABC system, periplasmatic (Cuabcpp)
   ATP [cytosol] + Cu2+ [periplasm] + H2O [cytosol] => ADP [cytosol] + Cu2+ [cytosol] + H+ [cytosol] + phosphate [cytosol]

113. Copper export via ATPase, periplasmatic (Cut1pp)
   ATP [cytosol] + Cu2+ [cytosol] + H2O [cytosol] => ADP [cytosol] + Cu2+ [periplasm] + H+ [cytosol] + phosphate [cytosol]

114. Cytidine diffusion extracellular to periplasm (CYTDtex)
   Cytidine [extracellular space] <=> Cytidine [periplasm]

115. Cytidine Transport in via Proton Symport, Reversible, periplasmatic (CYTDt2rpp)
   Cytidine [periplasm] + H+ [periplasm] <=> Cytidine [cytosol] + H+ [cytosol]

116. Clonazepam diffusion extracellular to periplasm (CZPtex)
   Clonazepam [extracellular space] <=> Clonazepam [periplasm]

117. 2-deoxyadenosine diffusion extracellular to periplasm (DAD_2tex)
   2-deoxyadenosine [extracellular space] <=> 2-deoxyadenosine [periplasm]

118. deoxyadenosine transport in via proton symport reversible, periplasmatic (DADNt2rpp)
   2-deoxyadenosine [periplasm] + H+ [periplasm] <=> 2-deoxyadenosine [cytosol] + H+ [cytosol]

119. Deoxycytidine diffusion extracellular to periplasm (DCYTtex)
   Deoxycytidine [extracellular space] <=> Deoxycytidine [periplasm]

120. deoxycytidine transport in via proton symport reversible, periplasmatic (DCYTt2rpp)
   Deoxycytidine [periplasm] + H+ [periplasm] <=> Deoxycytidine [cytosol] + H+ [cytosol]

121. Gemcitabine diffusion extracellular to periplasm (DFDCYTDtex)
   Gemcitabine [extracellular space] <=> Gemcitabine [periplasm]

122. Cytidine Deaminase (Gemcitabine), periplasmatic (DFDCYTDDepp)
   Gemcitabine + H2O + H+ => 2,2-Difluorodeoxyuridine + Ammonium  (periplasm)

123. 2,2-Difluorodeoxyuridine diffusion extracellular to periplasm (DFDURItex)
   2,2-Difluorodeoxyuridine [extracellular space] <=> 2,2-Difluorodeoxyuridine [periplasm]

124. Deoxyguanosine diffusion extracellular to periplasm (DGSNtex)
   Deoxyguanosine [extracellular space] <=> Deoxyguanosine [periplasm]

125. deoxyguanosine transport in via proton symport, periplasmatic (DGSNt2pp)
   Deoxyguanosine [periplasm] + H+ [periplasm] => Deoxyguanosine [cytosol] + H+ [cytosol]

126. Deoxyinosine diffusion extracellular to periplasm (DINtex)
   Deoxyinosine [extracellular space] <=> Deoxyinosine [periplasm]

127. deoxyinosine transport in via proton symport, periplasmatic (DINSt2pp)
   Deoxyinosine [periplasm] + H+ [periplasm] => Deoxyinosine [cytosol] + H+ [cytosol]

128. 2-deoxy-D-ribose diffusion extracellular to periplasm (DRIBtex)
   2-deoxy-D-ribose [extracellular space] <=> 2-deoxy-D-ribose [periplasm]

129. Deoxyribose transport via ABC system, periplasmatic (DRIBabcpp)
   ATP [cytosol] + 2-deoxy-D-ribose [periplasm] + H2O [cytosol] => ADP [cytosol] + 2-deoxy-D-ribose [cytosol] + H+ [cytosol] + phosphate [cytosol]

130. Deoxyuridine diffusion extracellular to periplasm (DURItex)
   Deoxyuridine [extracellular space] <=> Deoxyuridine [periplasm]

131. deoxyuridine transport in via proton symport, periplasmatic (DURIt2pp)
   Deoxyuridine [periplasm] + H+ [periplasm] => Deoxyuridine [cytosol] + H+ [cytosol]

132. etha[c] diffusion extracellular to periplasm (ETHAtex)
   Ethanolamine [extracellular space] <=> Ethanolamine [periplasm]

133. Ethanolamine transport in via proton symport, periplasmatic (ETHAt2pp)
   Ethanolamine [periplasm] + H+ [periplasm] => Ethanolamine [cytosol] + H+ [cytosol]

134. ethanesulfonate diffusion extracellular to periplasm (ETHSO3tex)
   ethanesulfonate [extracellular space] <=> ethanesulfonate [periplasm]

135. ethanesulfonate transport via ABC system, periplasmatic (ETHSO3abcpp)
   ATP [cytosol] + ethanesulfonate [periplasm] + H2O [cytosol] => ADP [cytosol] + ethanesulfonate [cytosol] + H+ [cytosol] + phosphate [cytosol]

136. ethanol diffusion extracellular to periplasm (ETOHtex)
   Ethanol [extracellular space] <=> Ethanol [periplasm]

137. ethanol reversible transport via proton symport, periplasmatic (ETOHt2rpp)
   Ethanol [periplasm] + H+ [periplasm] <=> Ethanol [cytosol] + H+ [cytosol]

138. 5-Fluorocytosine diffusion extracellular to periplasm (FCSNtex)
   5-Fluorocytosine [extracellular space] <=> 5-Fluorocytosine [periplasm]

139. 5-fluorocytosine transport via Faciliated Diffusion, periplasmatic (FCSNtpp)
   5-Fluorocytosine [periplasm] <=> 5-Fluorocytosine [cytosol]

140. Fe2+ diffusion extracellular to periplasm (FE2tex)
   Fe2+ [extracellular space] <=> Fe2+ [periplasm]

141. iron (II) transport via ABC system, periplasmatic (FE2abcpp)
   ATP [cytosol] + Fe2+ [periplasm] + H2O [cytosol] => ADP [cytosol] + Fe2+ [cytosol] + H+ [cytosol] + phosphate [cytosol]

142. Fe3+ diffusion extracellular to periplasm (FE3tex)
   Fe3+ [extracellular space] <=> Fe3+ [periplasm]

143. iron (III) transport via ABC system, periplasmatic (FE3abcpp), EC 3.6.3.30
   ATP [cytosol] + Fe3+ [periplasm] + H2O [cytosol] => ADP [cytosol] + Fe3+ [cytosol] + H+ [cytosol] + phosphate [cytosol]

144. iron III transport, periplasmatic (FE3t4pp)
   Fe3+ [periplasm] => Fe3+ [cytosol]

145. Ferrichrome diffusion extracellular to periplasm (FECRMtex)
   Ferrichrome [extracellular space] <=> Ferrichrome [periplasm]

146. Ferrichrome transport via ABC module, periplasmatic (FECRMabcpp), EC 3.6.3.34
   ATP [cytosol] + Ferrichrome [periplasm] + H2O [cytosol] => ADP [cytosol] + Ferrichrome [cytosol] + H+ [cytosol] + phosphate [cytosol]

147. Formate diffusion extracellular to periplasm (FORtex)
   Formate [extracellular space] <=> Formate [periplasm]

148. formate transport in via proton symport, periplasmatic (FORt2rpp)
   Formate [periplasm] + H+ [periplasm] <=> Formate [cytosol] + H+ [cytosol]

149. D-Fructose diffusion extracellular to periplasm (FRUtex)
   D-Fructose [extracellular space] <=> D-Fructose [periplasm]

150. D-fructose transport via PEP:Pyr PTS, periplasmatic (FRUptspp)
   D-Fructose [periplasm] + Phosphoenolpyruvate [cytosol] => D-Fructose 1-phosphate [cytosol] + Pyruvate [cytosol]

151. L-Fucose 1-phosphate diffusion extracellular to periplasm (FUC1P_Ltex)
   L-Fucose 1-phosphate [extracellular space] <=> L-Fucose 1-phosphate [periplasm]

152. Fucose 1-phosphate transport via phosphate antiport, periplasmatic (F1PPtpp)
   L-Fucose 1-phosphate [periplasm] + 2 phosphate [cytosol] <=> L-Fucose 1-phosphate [cytosol] + 2 phosphate [periplasm]

153. Fumarate diffusion extracellular to periplasm (FUMtex)
   Fumarate [extracellular space] <=> Fumarate [periplasm]

154. Fumarate transport via proton symport (2 H), periplasmatic (FUMt2_2pp)
   Fumarate [periplasm] + 2 H+ [periplasm] => Fumarate [cytosol] + 2 H+ [cytosol]

155. fumarate reversible transport via symport, periplasmatic (FUMt2rpp)
   Fumarate [periplasm] + H+ [periplasm] <=> Fumarate [cytosol] + H+ [cytosol]

156. D-Glucose 6-phosphate diffusion extracellular to periplasm (G6Ptex)
   D-Glucose 6-phosphate [extracellular space] <=> D-Glucose 6-phosphate [periplasm]

157. Glucose-6-phosphate transport via phosphate antiport, periplasmatic (G6Pt6_2pp)
   D-Glucose 6-phosphate [periplasm] + 2 phosphate [cytosol] => D-Glucose 6-phosphate [cytosol] + 2 phosphate [periplasm]

158. D-Galactonate diffusion extracellular to periplasm (GALCTN_Dtex)
   D-Galactonate [extracellular space] <=> D-Galactonate [periplasm]

159. D-galactonate transport via proton symport, reversible, periplasmatic (GALCTNt2rpp)
   D-Galactonate [periplasm] + H+ [periplasm] <=> D-Galactonate [cytosol] + H+ [cytosol]

160. D-Galactarate diffusion extracellular to periplasm (GALCT_Dtex)
   D-Galactarate [extracellular space] <=> D-Galactarate [periplasm]

161. galactarate transport in via proton symport, periplasmatic (GALACtpp)
   D-Galactarate [periplasm] + H+ [periplasm] <=> D-Galactarate [cytosol] + H+ [cytosol]

162. galactitol diffusion extracellular to periplasm (GALTtex)
   galactitol [extracellular space] <=> galactitol [periplasm]

163. Galactitol transport via PEP:Pyr PTS, periplasmatic (GALTptspp)
   galactitol [periplasm] + Phosphoenolpyruvate [cytosol] => Galactitol 1-phosphate [cytosol] + Pyruvate [cytosol]

164. galacturonate transport in via proton symport, periplasmatic (GALURt2rpp)
   D-Galacturonate [cytosol] + H+ [cytosol] <=> D-Galacturonate [periplasm] + H+ [periplasm]

165. D-Galacturonate diffusion extracellular to periplasm (GALURtex)
   D-Galacturonate [extracellular space] <=> D-Galacturonate [periplasm]

166. D-Galactose diffusion extracellular to periplasm (GALtex)
   D-Galactose [extracellular space] <=> D-Galactose [periplasm]

167. D-galactose transport via ABC system, periplasmatic (GALabcpp), EC 3.6.3.17
   ATP [cytosol] + D-Galactose [periplasm] + H2O [cytosol] => ADP [cytosol] + D-Galactose [cytosol] + H+ [cytosol] + phosphate [cytosol]

168. Galactose Transport (Uniport), periplasmatic (GALt1rpp)
   D-Galactose [periplasm] <=> D-Galactose [cytosol]

169. D-Galactose Transport via Proton Symport, periplasmatic (GALt2_2ipp)
   D-Galactose [periplasm] + 2 H+ [periplasm] => D-Galactose [cytosol] + 2 H+ [cytosol]

170. D-Glucosamine diffusion extracellular to periplasm (GAMtex)
   D-Glucosamine [extracellular space] <=> D-Glucosamine [periplasm]

171. D-glucosamine transport via PEP:Pyr PTS, periplasmatic (GAMptspp)
   D-Glucosamine [periplasm] + Phosphoenolpyruvate [cytosol] => D-Glucosamine 6-phosphate [cytosol] + Pyruvate [cytosol]

172. glucosamine transport (proton symport), periplasmatic (GAMt2rpp)
   D-Glucosamine [periplasm] + H+ [periplasm] <=> D-Glucosamine [cytosol] + H+ [cytosol]

173. gamma-butyrobetaine transport, periplasmatic (GBBTNtpp)
   gamma-butyrobetaine [cytosol] => gamma-butyrobetaine [periplasm]

174. glycolaldehyde diffusion extracellular to periplasm (GCALDtex)
   glycolaldehyde [extracellular space] <=> glycolaldehyde [periplasm]

175. Glycoaldehydye reversible transport, periplasmatic (GCALDtpp)
   glycolaldehyde [periplasm] <=> glycolaldehyde [cytosol]

176. D-gluconate diffusion extracellular to periplasm (GLCNtex)
   D-gluconate [extracellular space] <=> D-gluconate [periplasm]

177. D-gluconate transport via proton symport, reversible, periplasmatic (GLCNt2rpp)
   D-gluconate [periplasm] + H+ [periplasm] <=> D-gluconate [cytosol] + H+ [cytosol]

178. D-glucarate(2-) diffusion extracellular to periplasm (GLCRtex)
   D-glucarate(2-) [extracellular space] <=> D-glucarate(2-) [periplasm]

179. glucarate transport in via proton symport, periplasmatic (GLCRt2pp)
   D-glucarate(2-) [periplasm] + H+ [periplasm] <=> D-glucarate(2-) [cytosol] + H+ [cytosol]

180. D-glucuronate diffusion extracellular to periplasm (GLCURtex)
   D-glucuronate [extracellular space] <=> D-glucuronate [periplasm]

181. glucuronate transport in via proton symport, periplasmatic (GLCURt2rpp)
   D-glucuronate [periplasm] + H+ [periplasm] <=> D-glucuronate [cytosol] + H+ [cytosol]

182. D-glucose diffusion extracellular to periplasm (GLC_Dtex)
   D-glucose [extracellular space] <=> D-glucose [periplasm]

183. D-glucose transport via ABC system, periplasmatic (GLCabcpp), EC 3.6.3.17
   ATP [cytosol] + D-glucose [periplasm] + H2O [cytosol] => ADP [cytosol] + D-glucose [cytosol] + H+ [cytosol] + phosphate [cytosol]

184. D-glucose transport via PEP:Pyr PTS, periplasmatic (GLCptspp)
   D-glucose [periplasm] + Phosphoenolpyruvate [cytosol] => D-Glucose 6-phosphate [cytosol] + Pyruvate [cytosol]

185. L-glutamine diffusion extracellular to periplasm (GLN_Ltex)
   L-glutamine [extracellular space] <=> L-glutamine [periplasm]

186. L-glutamine transport via ABC system, periplasmatic (GLNabcpp), EC 3.6.3.21
   ATP [cytosol] + L-glutamine [periplasm] + H2O [cytosol] => ADP [cytosol] + L-glutamine [cytosol] + H+ [cytosol] + phosphate [cytosol]

187. L-glutamate diffusion extracellular to periplasm (GLU_Ltex)
   L-glutamate [extracellular space] <=> L-glutamate [periplasm]

188. L-glutamate transport via ABC system, periplasmatic (GLUabcpp), EC 3.6.3.21
   ATP [cytosol] + L-glutamate [periplasm] + H2O [cytosol] => ADP [cytosol] + L-glutamate [cytosol] + H+ [cytosol] + phosphate [cytosol]

189. L-glutamate transport via proton symport, reversible, periplasmatic (GLUt2rpp)
   L-glutamate [periplasm] + H+ [periplasm] <=> L-glutamate [cytosol] + H+ [cytosol]

190. Major Facilitator (Mfs) Tcdb:2.A.18.6.3, periplasmatic (r1144pp)
   L-glutamate [periplasm] + Sodium [periplasm] => L-glutamate [cytosol] + Sodium [cytosol]

191. Glycyl-L-asparagine diffusion extracellular to periplasm (GLYASNtex)
   Glycyl-L-asparagine [extracellular space] <=> Glycyl-L-asparagine [periplasm]

192. Glycyl-L-asparagine transport via ABC system, periplasmatic (GLYASNabcpp)
   ATP [cytosol] + Glycyl-L-asparagine [periplasm] + H2O [cytosol] => ADP [cytosol] + Glycyl-L-asparagine [cytosol] + H+ [cytosol] + phosphate [cytosol]

193. Glycyl-L-aspartate diffusion extracellular to periplasm (GLYASPtex)
   Glycyl-L-aspartate [extracellular space] <=> Glycyl-L-aspartate [periplasm]

194. Glycyl-L-aspartate transport via ABC system, periplasmatic (GLYASPabcpp)
   ATP [cytosol] + Glycyl-L-aspartate [periplasm] + H2O [cytosol] => ADP [cytosol] + Glycyl-L-aspartate [cytosol] + H+ [cytosol] + phosphate [cytosol]

195. glycine betaine diffusion extracellular to periplasm (GLYBtex)
   glycine betaine [extracellular space] <=> glycine betaine [periplasm]

196. Glycine betaine transport via ABC system, periplasmatic (GLYBabcpp)
   ATP [cytosol] + glycine betaine [periplasm] + H2O [cytosol] => ADP [cytosol] + glycine betaine [cytosol] + H+ [cytosol] + phosphate [cytosol]

197. Glycerol 3-phosphate diffusion extracellular to periplasm (GLYC3Ptex)
   Glycerol 3-phosphate [extracellular space] <=> Glycerol 3-phosphate [periplasm]

198. sn-Glycerol 3-phosphate transport via ABC system, periplasmatic (GLYC3Pabcpp), EC 3.6.3.20
   ATP [cytosol] + Glycerol 3-phosphate [periplasm] + H2O [cytosol] => ADP [cytosol] + Glycerol 3-phosphate [cytosol] + H+ [cytosol] + phosphate [cytosol]

199. glycerol-3-phosphate transport in via proton symport irreversible, periplasmatic (GLYC3Ptipp)
   Glycerol 3-phosphate [periplasm] + H+ [periplasm] => Glycerol 3-phosphate [cytosol] + H+ [cytosol]

200. Gly-Cys diffusion extracellular to periplasm (GLYCYStex)
   Gly-Cys [extracellular space] <=> Gly-Cys [periplasm]